EMBL GEMs Novosphingobium malaysiense MUSC 273: Threonine and Lysine Metabolism
Organism: Novosphingobium malaysiense MUSC 273
13 reactions and 20 genes.
The model file names no subsystems; reactions are grouped by the subsystem or pathway that their identifiers have in BiGG, VMH, KEGG or MetaCyc, so a group may be only a fragment of its pathway.

1. Aspartate kinase, EC 2.7.2.4
   L-Aspartate + ATP ⇌ 4-Phospho-L-aspartate + ADP  (cytosol)
   Genes: WP_039280927.1 or WP_039281122.1

2. Aspartate-semialdehyde dehydrogenase, EC 1.2.1.11
   L-Aspartate 4-semialdehyde + Nicotinamide adenine dinucleotide phosphate + Phosphate ⇌ 4-Phospho-L-aspartate + H+ + Nicotinamide adenine dinucleotide phosphate - reduced  (cytosol)
   Genes: WP_039285343.1

3. L-allo-threonine dehydrogenase, EC 1.1.1.381
   L-Allo-threonine + Nicotinamide adenine dinucleotide phosphate ⇌ L-2-Amino-3-oxobutanoate + H+ + Nicotinamide adenine dinucleotide phosphate - reduced  (cytosol)
   Genes: WP_039280709.1 or WP_039287529.1

4. Homoserine dehydrogenase (NADPH), EC 1.1.1.3
   L-Homoserine + Nicotinamide adenine dinucleotide phosphate ⇌ L-Aspartate 4-semialdehyde + H+ + Nicotinamide adenine dinucleotide phosphate - reduced  (cytosol)
   Genes: WP_039279885.1 or WP_039280689.1

5. Dihydrodipicolinate synthase
   L-Aspartate 4-semialdehyde + Pyruvate → 2,3-Dihydrodipicolinate + H+ + 2 H2O  (cytosol)
   Genes: WP_039278140.1 or WP_039282144.1

6. Dihydrodipicolinate reductase (NADPH), EC 1.3.1.26
   2,3-Dihydrodipicolinate + H+ + Nicotinamide adenine dinucleotide phosphate - reduced → Nicotinamide adenine dinucleotide phosphate + 2,3,4,5-Tetrahydrodipicolinate  (cytosol)
   Genes: WP_039286347.1

7. Tetrahydrodipicolinate succinylase, EC 2.3.1.117
   H2O + Succinyl-CoA + 2,3,4,5-Tetrahydrodipicolinate → Coenzyme A + N-Succinyl-2-L-amino-6-oxoheptanedioate  (cytosol)
   Genes: WP_039287593.1

8. Succinyldiaminopimelate transaminase, EC 2.6.1.17
   2-Oxoglutarate + N-Succinyl-LL-2,6-diaminoheptanedioate ⇌ L-Glutamate + N-Succinyl-2-L-amino-6-oxoheptanedioate  (cytosol)
   Genes: WP_039280715.1 or WP_039281911.1

9. Homoserine kinase, EC 2.7.1.39
   ATP + L-Homoserine → ADP + H+ + O-Phospho-L-homoserine  (cytosol)
   Genes: WP_039278204.1

10. Threonine synthase, EC 4.2.3.1
   H2O + O-Phospho-L-homoserine → Phosphate + L-Threonine  (cytosol)
   Genes: WP_039288133.1

11. Succinyl-diaminopimelate desuccinylase, EC 3.5.1.18
   H2O + N-Succinyl-LL-2,6-diaminoheptanedioate → LL-2,6-Diaminoheptanedioate + Succinate  (cytosol)
   Genes: WP_039279499.1 or WP_039285811.1

12. Diaminopimelate epimerase, EC 5.1.1.7
   LL-2,6-Diaminoheptanedioate ⇌ Meso-2,6-Diaminoheptanedioate  (cytosol)
   Genes: WP_039285042.1

13. Diaminopimelate decarboxylase, EC 4.1.1.20
   Meso-2,6-Diaminoheptanedioate + H+ → CO2 + L-Lysine  (cytosol)
   Genes: WP_039282710.1 or WP_039288299.1

Genes: WP_039285343.1, WP_039280927.1, WP_039281122.1, WP_039280709.1, WP_039287529.1, WP_039282710.1, WP_039288299.1, WP_039285042.1, WP_039286347.1, WP_039278140.1, WP_039282144.1, WP_039279885.1, WP_039280689.1, WP_039278204.1, WP_039279499.1, WP_039285811.1, WP_039280715.1, WP_039281911.1, WP_039287593.1, WP_039288133.1